MapMan bin: Protein biosynthesis > ribosome biogenesis > rRNA biosynthesis > post-transcriptional rRNA modification > methylation > rRNA adenosine dimethylase (PFC)
Species: Brassica oleracea
Database: MapMan bin assignment (PLAZA 5.0)
Identifier: 17.1.1.2.1.3
Parent bin: Protein biosynthesis > ribosome biogenesis > rRNA biosynthesis > post-transcriptional rRNA modification > methylation

Genes assigned to this bin (1):
- BolC8t52902H
